Pathway: Folate biosynthesis - Xanthomonas hyacinthi
KEGG pathway xhy00790
Organism: Xanthomonas hyacinthi (Prokaryotes > Bacteria > other Gammaproteobacteria > Xanthomonas)
Projected from a reference pathway through KEGG orthologs, so not all of it need apply to this organism.
Only part of this genome's gene assignments is listed here.
Class: Metabolism > Metabolism of cofactors and vitamins

[PreQ1 biosynthesis, GTP => 7-Aminomethyl-7-deazaguanine (module M00988, complete in this genome)]
(1) GTP => Formamidopyrimidine nucleoside triphosphate. GTP + H2O <=> Formamidopyrimidine nucleoside triphosphate (R00428, EC 3.5.4.16). Catalysed by GTP cyclohydrolase IA: folE (FZ025_07220).
(2) Formamidopyrimidine nucleoside triphosphate => 2,5-Diaminopyrimidine nucleoside triphosphate. Formamidopyrimidine nucleoside triphosphate + H2O <=> 2,5-Diaminopyrimidine nucleoside triphosphate + Formate (R05046, EC 3.5.4.16). Catalysed by GTP cyclohydrolase IA: folE.
(3) 2,5-Diaminopyrimidine nucleoside triphosphate <=> 2,5-Diamino-6-(5'-triphosphoryl-3',4'-trihydroxy-2'-oxopentyl)-amino-4-oxopyrimidine (R05048, EC 3.5.4.16). Catalysed by GTP cyclohydrolase IA: folE.
(4) 2,5-Diamino-6-(5'-triphosphoryl-3',4'-trihydroxy-2'-oxopentyl)-amino-4-oxopyrimidine => 7,8-Dihydroneopterin 3'-triphosphate. 7,8-Dihydroneopterin 3'-triphosphate + H2O <=> 2,5-Diamino-6-(5'-triphosphoryl-3',4'-trihydroxy-2'-oxopentyl)-amino-4-oxopyrimidine (R04639, EC 3.5.4.16). Catalysed by GTP cyclohydrolase IA: folE.
(5) 7,8-Dihydroneopterin 3'-triphosphate => 6-Carboxy-5,6,7,8-tetrahydropterin. 7,8-Dihydroneopterin 3'-triphosphate + H2O <=> 6-Carboxy-5,6,7,8-tetrahydropterin + Acetaldehyde + Triphosphate (R09959, EC 4.1.2.50). Catalysed by 6-pyruvoyltetrahydropterin/6-carboxytetrahydropterin synthase: queD (FZ025_05665).
(6) 6-Carboxy-5,6,7,8-tetrahydropterin => 7-Carboxy-7-carbaguanine. 6-Carboxy-5,6,7,8-tetrahydropterin <=> 7-Carboxy-7-carbaguanine + Ammonia (R10002, EC 4.3.99.3). Catalysed by 7-carboxy-7-deazaguanine synthase: queE (FZ025_01980).
(7) 7-Carboxy-7-carbaguanine => 7-Cyano-7-carbaguanine. 2 ATP + Ammonia + 7-Carboxy-7-carbaguanine <=> 2 AMP + 2 Diphosphate + 7-Cyano-7-carbaguanine (R09978, EC 6.3.4.20). Catalysed by 7-cyano-7-deazaguanine synthase: queC (FZ025_01975).
(8) 7-Cyano-7-carbaguanine => 7-Aminomethyl-7-carbaguanine. 7-Aminomethyl-7-carbaguanine + 2 NADP+ <=> 7-Cyano-7-carbaguanine + 2 NADPH + 2 H+ (R07605, EC 1.7.1.13). Catalysed by 7-cyano-7-deazaguanine reductase: queF (FZ025_06775).

[Tetrahydrofolate biosynthesis, GTP => THF (module M00126, partly present)]
(1) GTP => Formamidopyrimidine nucleoside triphosphate. Reaction R00428 (folE), as in step 1 of module M00988.
(2) Formamidopyrimidine nucleoside triphosphate => 2,5-Diaminopyrimidine nucleoside triphosphate. Reaction R05046 (folE), as in step 2 of module M00988.
(3) 2,5-Diaminopyrimidine nucleoside triphosphate => 2,5-Diamino-6-(5'-triphosphoryl-3',4'-trihydroxy-2'-oxopentyl)-amino-4-oxopyrimidine. Reaction R05048 (folE), as in step 3 of module M00988.
(4) 2,5-Diamino-6-(5'-triphosphoryl-3',4'-trihydroxy-2'-oxopentyl)-amino-4-oxopyrimidine => 7,8-Dihydroneopterin 3'-triphosphate. Reaction R04639 (folE), as in step 4 of module M00988.
(5) 7,8-Dihydroneopterin 3'-triphosphate => Dihydroneopterin phosphate. Reaction R04638.
(6) Dihydroneopterin phosphate => 7,8-Dihydroneopterin. Reaction R04621.
* Alternative to steps 5-6: 7,8-Dihydroneopterin 3'-triphosphate => 7,8-Dihydroneopterin. 7,8-Dihydroneopterin 3'-triphosphate + 3 H2O <=> 7,8-Dihydroneopterin + 3 Orthophosphate (R04620, EC 3.1.3.1). Catalysed by alkaline phosphatase: FZ025_20610.
(7) 7,8-Dihydroneopterin => 6-(Hydroxymethyl)-7,8-dihydropterin. 7,8-Dihydroneopterin <=> Glycolaldehyde + 6-(Hydroxymethyl)-7,8-dihydropterin (R03504, EC 4.1.2.25). Catalysed by 7,8-dihydroneopterin aldolase/epimerase/oxygenase: folB (FZ025_06990).
(8) 6-(Hydroxymethyl)-7,8-dihydropterin => 6-Hydroxymethyl-7,8-dihydropterin diphosphate. ATP + 6-(Hydroxymethyl)-7,8-dihydropterin <=> AMP + 6-Hydroxymethyl-7,8-dihydropterin diphosphate (R03503, EC 2.7.6.3). Catalysed by 2-amino-4-hydroxy-6-hydroxymethyldihydropteridine diphosphokinase: folK (FZ025_00065), folK (FZ025_12320).
(9) From the product of step 7: 6-(Hydroxymethyl)-7,8-dihydropterin => Dihydropteroate. 6-(Hydroxymethyl)-7,8-dihydropterin + 4-Aminobenzoate <=> Dihydropteroate + H2O (R03066, EC 2.5.1.15). Catalysed by dihydropteroate synthase: folP (FZ025_18240).
(10) From the product of step 8: 6-Hydroxymethyl-7,8-dihydropterin diphosphate => Dihydropteroate. 6-Hydroxymethyl-7,8-dihydropterin diphosphate + 4-Aminobenzoate <=> Diphosphate + Dihydropteroate (R03067, EC 2.5.1.15). Catalysed by dihydropteroate synthase: folP.
(11) Dihydropteroate => Dihydrofolate. ATP + Dihydropteroate + L-Glutamate <=> ADP + Orthophosphate + Dihydrofolate (R02237, EC 6.3.2.12, 6.3.2.17). Catalysed by dihydrofolate synthase / folylpolyglutamate synthase: folC (FZ025_04170).
(12) Dihydrofolate <=> Tetrahydrofolate. Reaction R00936 or R00939.

[Further reactions]
* GTP => 2,5-Diamino-6-(5-phospho-D-ribosylamino)pyrimidin-4(3H)-one. GTP + 4 H2O <=> Formate + 2,5-Diamino-6-(5-phospho-D-ribosylamino)pyrimidin-4(3H)-one + 2 Orthophosphate (R00425, EC 3.5.4.25). Catalysed by GTP cyclohydrolase II: ribA (FZ025_06470).
* 7,8-Dihydroneopterin 3'-triphosphate => 6-Pyruvoyltetrahydropterin. 7,8-Dihydroneopterin 3'-triphosphate <=> 6-Pyruvoyltetrahydropterin + Triphosphate (R04286, EC 4.2.3.12). Catalysed by 6-pyruvoyltetrahydropterin/6-carboxytetrahydropterin synthase: queD.
* GTP => (8S)-3',8-Cyclo-7,8-dihydroguanosine 5'-triphosphate. GTP + S-Adenosyl-L-methionine + Reduced acceptor <=> (8S)-3',8-Cyclo-7,8-dihydroguanosine 5'-triphosphate + 5'-Deoxyadenosine + L-Methionine + Acceptor (R09394, EC 4.1.99.22). Catalysed by GTP 3',8-cyclase: moaA (FZ025_14830).
* (8S)-3',8-Cyclo-7,8-dihydroguanosine 5'-triphosphate => Precursor Z. (8S)-3',8-Cyclo-7,8-dihydroguanosine 5'-triphosphate + H2O <=> Precursor Z + Diphosphate (R11372, EC 4.6.1.17). Catalysed by cyclic pyranopterin monophosphate synthase: moaC (FZ025_14840).
* Molybdopterin => Adenylated molybdopterin. ATP + Molybdopterin <=> Diphosphate + Adenylated molybdopterin (R09726, EC 2.7.7.75). Catalysed by molybdopterin adenylyltransferase: moaB (FZ025_04040).
* 7,8-Dihydroneopterin => 7,8-Dihydroxanthopterin. 7,8-Dihydroneopterin + Oxygen <=> 7,8-Dihydroxanthopterin + Formate + Glycolaldehyde (R11037, EC 1.13.11.81). Catalysed by 7,8-dihydroneopterin aldolase/epimerase/oxygenase: folB.
* 7,8-Dihydroneopterin <=> 7,8-Dihydromonapterin (R11073, EC 5.1.99.8). Catalysed by 7,8-dihydroneopterin aldolase/epimerase/oxygenase: folB.
* Tetrahydrofolate <=> THF-L-glutamate. ATP + Tetrahydrofolate + L-Glutamate <=> ADP + Orthophosphate + THF-L-glutamate (R00942, EC 6.3.2.17). Catalysed by dihydrofolate synthase / folylpolyglutamate synthase: folC.
* 4a-Hydroxytetrahydrobiopterin => Dihydrobiopterin. 4a-Hydroxytetrahydrobiopterin <=> Dihydrobiopterin + H2O (R04734, EC 4.2.1.96). Catalysed by 4a-hydroxytetrahydrobiopterin dehydratase: FZ025_18545.
* Molybdoenzyme molybdenum cofactor => Cytidylyl molybdenum cofactor. Molybdoenzyme molybdenum cofactor + CTP <=> Cytidylyl molybdenum cofactor + Diphosphate (R11582, EC 2.7.7.76). Catalysed by molybdenum cofactor cytidylyltransferase: FZ025_21270.
* THF-polyglutamate <=> THF-polyglutamate. ATP + THF-polyglutamate(n) + L-Glutamate <=> ADP + Orthophosphate + THF-polyglutamate(n+1) (R04241, EC 6.3.2.17). Catalysed by dihydrofolate synthase / folylpolyglutamate synthase: folC.

[Modules complete in this genome]
* PreQ1 biosynthesis, GTP => 7-Aminomethyl-7-deazaguanine (M00988)
